Pathway: Nucleotide excision repair - Haloterrigena alkaliphila
KEGG pathway hakz03420
Organism: Haloterrigena alkaliphila (Prokaryotes > Archaea > Methanobacteriota > Haloterrigena)
The steps and any description are KEGG's general ones. This genome's genes are matched to them by orthology.
Class: Genetic Information Processing > Replication and repair

[Genes]
  uvrA (J0X25_02980): excinuclease ABC subunit UvrA [K03701]
  uvrB (J0X25_06010): excinuclease ABC subunit UvrB [K03702]
  J0X25_06060: excinuclease ABC subunit C [K03703]
  J0X25_03305: UvrD-helicase domain-containing protein [K03657; EC 5.6.2.4]
  J0X25_04390: ATP-dependent helicase [K03657; EC 5.6.2.4]
  J0X25_19715: ATP-dependent helicase [K03657; EC 5.6.2.4]
  ligA (J0X25_06105): NAD-dependent DNA ligase LigA [K01972; EC 6.5.1.2]
  J0X25_20275: DEAD/DEAH box helicase [K10843; EC 5.6.2.4]
  J0X25_06560: ATP-dependent DNA helicase [K10844; EC 5.6.2.3]
  J0X25_08185: ATP-dependent DNA helicase [K10844; EC 5.6.2.3]
  J0X25_08530: single-stranded DNA binding protein [K07466]
  J0X25_07310: DNA polymerase sliding clamp [K04802]
  J0X25_16200: ATP-dependent DNA ligase [K10747; EC 6.5.1.1, 6.5.1.6, 6.5.1.7]
